Urea degradation in Streptomyces lydicus

Class: Nitrogen metabolism. Proteins placed by automatic annotation (unreviewed entries).

Sub-pathway: CO(2) and NH(3) from urea (urease route)
Step 1 of 1: urease (EC 3.5.1.5). Genes: ureB (SL103_20720, A0A1D7VNJ5), ureC (SL103_20715, A0A1D7VNL3), ureA (SL103_20725, A0A1D7VNN0), ureC (SL103_28230, A0A1D7VS70), SL103_28235 (A0A1D7VS72)
  urea + 2 H2O + H(+) = hydrogencarbonate + 2 NH4(+) [RHEA:20557]
